Organism: Schrenkiella parvula
Source: MapMan bin assignment (PLAZA 5.0)

Genes assigned to this bin (7):
Sp2g10530, Sp4g09960, Sp3g23100, Sp1g17940, Sp6g21490, Sp2g10540, Sp2g12510

MapMan bin: Protein homeostasis > proteolysis > serine-type peptidase activities > S8-class protease (subtilisin) families > protease (SBT5)
Identifier: 19.4.2.1.5
Parent bin: Protein homeostasis > proteolysis > serine-type peptidase activities > S8-class protease (subtilisin) families
